Purine and Pyrimidine Biosynthesis in Bacillus eiseniae FJAT 2352
Subsystem of EMBL GEMs Bacillus eiseniae FJAT 2352, a genome-scale metabolic model of Bacillus eiseniae FJAT 2352. It holds 18 reactions and 23 genes.
The model file names no subsystems; reactions are grouped by the subsystem or pathway that their identifiers have in BiGG, VMH, KEGG or MetaCyc, so a group may be only a fragment of its pathway.

reaction | equation | compartment | EC | gene rule | PMID
ASPCT: Aspartate carbamoyltransferase | L-Aspartate + Carbamoyl phosphate -> N-Carbamoyl-L-aspartate + H+ + Phosphate | cytosol | 2.1.3.2 | WP_066196997.1 | -
DHORTS: Dihydroorotase | (S)-Dihydroorotate + H2O <-> N-Carbamoyl-L-aspartate + H+ | cytosol | 3.5.2.3 | WP_066196999.1 | -
CTPS2: CTP synthase (glutamine) | ATP + L-Glutamine + H2O + UTP -> ADP + CTP + L-Glutamate + 2 H+ + Phosphate | cytosol | 6.3.4.2 | WP_066189113.1 or WP_066195263.1 or WP_066198724.1 | -
DHORDi: Dihydoorotic acid dehydrogenase  irreversible | (S)-Dihydroorotate + O2 -> Hydrogen peroxide + Orotate | cytosol | 1.3.99.11 | WP_066197004.1 and WP_066197005.1 | -
ORPT: Orotate phosphoribosyltransferase | Orotidine 5'-phosphate + Diphosphate <-> Orotate + 5-Phospho-alpha-D-ribose 1-diphosphate | cytosol | 2.4.2.10 | WP_066197008.1 | -
GLUPRT: Glutamine phosphoribosyldiphosphate amidotransferase | L-Glutamine + H2O + 5-Phospho-alpha-D-ribose 1-diphosphate -> L-Glutamate + Diphosphate + 5-Phospho-beta-D-ribosylamine | cytosol | 2.4.2.14 | WP_066193144.1 | -
PRAGSr: Phosphoribosylglycinamide synthase | ATP + Glycine + 5-Phospho-beta-D-ribosylamine <-> ADP + N1-(5-Phospho-D-ribosyl)glycinamide + H+ + Phosphate | cytosol | 6.3.4.13 | WP_066193154.1 | -
GARFT: Phosphoribosylglycinamide formyltransferase | 10-Formyltetrahydrofolate + N1-(5-Phospho-D-ribosyl)glycinamide <-> N2-Formyl-N1-(5-phospho-D-ribosyl)glycinamide + H+ + 5,6,7,8-Tetrahydrofolate | cytosol | 2.1.2.2 | WP_066193150.1 | -
AICART: Phosphoribosylaminoimidazolecarboxamide formyltransferase | 10-Formyltetrahydrofolate + 5-Amino-1-(5-Phospho-D-ribosyl)imidazole-4-carboxamide <-> 5-Formamido-1-(5-phospho-D-ribosyl)imidazole-4-carboxamide + 5,6,7,8-Tetrahydrofolate | cytosol | 2.1.2.3 | WP_066193152.1 | -
OMPDC: Orotidine-5'-phosphate decarboxylase | H+ + Orotidine 5'-phosphate -> CO2 + UMP | cytosol | 4.1.1.23 | WP_066197007.1 | -
PRASCSi: Phosphoribosylaminoimidazolesuccinocarboxamide synthase | 5-amino-1-(5-phospho-D-ribosyl)imidazole-4-carboxylate + L-Aspartate + ATP -> (S)-2-[5-Amino-1-(5-phospho-D-ribosyl)imidazole-4-carboxamido]succinate + ADP + H+ + Phosphate | cytosol | 6.3.2.6 | WP_066193134.1 | -
ADSL2r: Adenylosuccinate lyase | (S)-2-[5-Amino-1-(5-phospho-D-ribosyl)imidazole-4-carboxamido]succinate <-> 5-Amino-1-(5-Phospho-D-ribosyl)imidazole-4-carboxamide + Fumarate | cytosol | 4.3.2.2 | WP_066193132.1 | -
ADSL1r: Adenylsuccinate lyase | N6-(1,2-Dicarboxyethyl)-AMP <-> AMP + Fumarate | cytosol | 4.3.2.2 | WP_066193132.1 | -
ADSS: Adenylosuccinate synthase | L-Aspartate + GTP + IMP -> N6-(1,2-Dicarboxyethyl)-AMP + GDP + 2 H+ + Phosphate | cytosol | 6.3.4.4 | WP_066188626.1 | -
GK2: Guanylate kinase  GMPdATP | DATP + GMP <-> DADP + GDP | cytosol | 2.7.4.8 | WP_066197019.1 | -
GMPR: GMP reductase | GMP + 2 H+ + NADPH -> IMP + NADP+ + Ammonium | cytosol | 1.7.1.7 | WP_066199475.1 | -
IMPD: IMP dehydrogenase | H2O + IMP + NAD+ -> H+ + NADH + Xanthosine 5'-phosphate | cytosol | 1.1.1.205 | WP_066188525.1 or WP_066193488.1 or WP_066199922.1 or WP_083957130.1 | -
GMPS2: GMP synthase | ATP + L-Glutamine + H2O + Xanthosine 5'-phosphate -> AMP + L-Glutamate + GMP + 2 H+ + Diphosphate | cytosol | 6.3.5.2 | WP_066194258.1 | -

Genes: WP_066193132.1, WP_066188626.1, WP_066193152.1, WP_066196997.1, WP_066189113.1, WP_066195263.1, WP_066198724.1, WP_066197004.1, WP_066197005.1, WP_066196999.1, WP_066193150.1, WP_066197019.1, WP_066193144.1, WP_066199475.1, WP_066194258.1, WP_066188525.1, WP_066193488.1, WP_066199922.1, WP_083957130.1, WP_066197007.1, WP_066197008.1, WP_066193154.1, WP_066193134.1